A KEGG organism pathway
Organism: Candidatus Nanopelagicus limnae (Prokaryotes > Bacteria > Actinomycetota > Nanopelagicus)
Genes are placed on KEGG's reference pathway by orthology. The organism may not use every step.

Reaction sequence 1:
1) D-Fructose 6-phosphate <=> D-Mannose 6-phosphate. D-Mannose 6-phosphate <=> D-Fructose 6-phosphate (R00772, EC 5.3.1.8). Catalysed by mannose-6-phosphate isomerase: B1s21122_02915, B1s21122_02920.
2) D-Mannose 6-phosphate <=> D-Mannose 1-phosphate (R01818, EC 5.4.2.8). Catalysed by phosphomannomutase: B1s21122_01185, B1s21122_01360.
3) D-Mannose 1-phosphate => GDP-mannose. GTP + D-Mannose 1-phosphate <=> Diphosphate + GDP-mannose (R00885, EC 2.7.7.13). Catalysed by mannose-1-phosphate guanylyltransferase: B1s21122_01335.

Reaction sequence 2:
1) GDP-mannose => GDP-4-dehydro-6-deoxy-D-mannose. GDP-mannose <=> GDP-4-dehydro-6-deoxy-D-mannose + H2O (R00888, EC 4.2.1.47). Catalysed by GDPmannose 4,6-dehydratase: gmd (B1s21122_06020).
2) GDP-4-dehydro-6-deoxy-D-mannose => GDP-L-fucose. GDP-L-fucose + NADP+ <=> GDP-4-dehydro-6-deoxy-D-mannose + NADPH + H+ (R05692, EC 1.1.1.271). Catalysed by GDP-L-fucose synthase: B1s21122_06025.

Further reactions:
  D-Fructose => D-Fructose 6-phosphate. ATP + D-Fructose <=> ADP + D-Fructose 6-phosphate (R00760, EC 2.7.1.4). Catalysed by fructokinase: B1s21122_05860.
  D-Fructose 6-phosphate => D-Fructose 1,6-bisphosphate. ATP + D-Fructose 6-phosphate <=> ADP + D-Fructose 1,6-bisphosphate (R00756, EC 2.7.1.11). Catalysed by ATP-dependent phosphofructokinase / diphosphate-dependent phosphofructokinase: B1s21122_03995.
  D-Fructose 1,6-bisphosphate => D-Fructose 6-phosphate. D-Fructose 1,6-bisphosphate + H2O <=> D-Fructose 6-phosphate + Orthophosphate (R00762, EC 3.1.3.11). Catalysed by fructose-1,6-bisphosphatase II: glpX (B1s21122_05025).
  D-Fructose 6-phosphate <=> D-Fructose 1,6-bisphosphate. Diphosphate + D-Fructose 6-phosphate <=> Orthophosphate + D-Fructose 1,6-bisphosphate (R00764, EC 2.7.1.90). Catalysed by ATP-dependent phosphofructokinase / diphosphate-dependent phosphofructokinase: B1s21122_03995.
  D-Fructose 1,6-bisphosphate <=> D-Glyceraldehyde 3-phosphate. D-Fructose 1,6-bisphosphate <=> Glycerone phosphate + D-Glyceraldehyde 3-phosphate (R01068, EC 4.1.2.13). Catalysed by fructose-bisphosphate aldolase, class I: B1s21122_02895.
  D-Glyceraldehyde 3-phosphate <=> Glycerone phosphate (R01015, EC 5.3.1.1). Catalysed by triosephosphate isomerase (TIM): B1s21122_03610.
  D-Fructose 1-phosphate <=> Glycerone phosphate + D-Glyceraldehyde (R02568, EC 4.1.2.13). Catalysed by fructose-bisphosphate aldolase, class I: B1s21122_02895.
  L-Rhamnose <=> L-Rhamnulose (R02437, EC 5.3.1.14). Catalysed by L-rhamnose isomerase / sugar isomerase: rhaI (B1s21122_02325).
  L-Rhamnulose => L-Rhamnulose 1-phosphate. ATP + L-Rhamnulose <=> ADP + L-Rhamnulose 1-phosphate (R03014, EC 2.7.1.5). Catalysed by rhamnulokinase: B1s21122_02275, B1s21122_02335.
  2-Dehydro-3-deoxy-L-rhamnonate => 2,4-Diketo-3-deoxy-L-fuconate. 2-Dehydro-3-deoxy-L-rhamnonate + NAD+ <=> 2,4-Diketo-3-deoxy-L-fuconate + NADH + H+ (R11339, EC 1.1.1.401). Catalysed by 2-dehydro-3-deoxy-L-rhamnonate dehydrogenase (NAD+): B1s21122_04950.
  D-Sorbitol <=> D-Fructose. D-Sorbitol + NAD+ <=> D-Fructose + NADH + H+ (R00875, EC 1.1.1.14). Catalysed by L-iditol 2-dehydrogenase: B1s21122_01890.
  D-Allose 6-phosphate <=> D-Allulose 6-phosphate (R09030, EC 5.3.1.6). Catalysed by ribose 5-phosphate isomerase B: B1s21122_04700.
  L-Fucose => L-Fucono-1,5-lactone. L-Fucose + NAD+ <=> L-Fucono-1,5-lactone + NADH + H+ (R08926, EC 1.1.1.122). Catalysed by D-threo-aldose 1-dehydrogenase: B1s21122_01865.
  L-Fucono-1,5-lactone => L-Fuconate. L-Fucono-1,5-lactone + H2O <=> L-Fuconate (R10689, EC 3.1.1.120). Catalysed by L-fucono-1,5-lactonase: B1s21122_01945.
  L-Fuconate => 2-Dehydro-3-deoxy-L-fuconate. L-Fuconate <=> 2-Dehydro-3-deoxy-L-fuconate + H2O (R03688, EC 4.2.1.68). Catalysed by L-fuconate dehydratase: B1s21122_01955.

The pathway described above: Fructose and mannose metabolism - Candidatus Nanopelagicus limnae
KEGG pathway abam00051
Class: Metabolism > Carbohydrate metabolism

Modules complete in this genome:
  GDP-L-Fuc biosynthesis, GDP-Man => GDP-L-Fuc (M01016)
  GDP-Man biosynthesis, Fru-6P => GDP-Man (M01000)
